Tricarboxylic acid cycle in Ancylobacter pratisalsi

Class: Carbohydrate metabolism. Proteins placed by automatic annotation (unreviewed entries).

Sub-pathway: isocitrate from oxaloacetate
Step 1 of 2: citrate synthase (unknown stereospecificity) (EC 2.3.3.16); citrate (Si)-synthase (EC 2.3.3.1). Genes: gltA (G3A50_19710, A0A6P1YUD6)
  oxaloacetate + acetyl-CoA + H2O = citrate + CoA + H(+) [RHEA:16845]
Step 2 of 2: aconitate hydratase (EC 4.2.1.3); 2-methylisocitrate dehydratase (EC 4.2.1.99). Genes: acnA (G3A50_10280, A0A6P1YLP4)
  citrate = D-threo-isocitrate [RHEA:10336]
  (2S,3R)-3-hydroxybutane-1,2,3-tricarboxylate = 2-methyl-cis-aconitate + H2O [RHEA:17941]

Sub-pathway: succinate from succinyl-CoA (ligase route)
Step 1 of 1: succinate--CoA ligase (ADP-forming) (EC 6.2.1.5); succinate--CoA ligase (GDP-forming) (EC 6.2.1.4). Genes: sucD (G3A50_06095, A0A6P1YJ47)
  succinate + ATP + CoA = succinyl-CoA + ADP + phosphate [RHEA:17661]
  GTP + succinate + CoA = succinyl-CoA + GDP + phosphate [RHEA:22120]
Step 1 of 1: succinate--CoA ligase (ADP-forming) (EC 6.2.1.5); succinate--CoA ligase (GDP-forming) (EC 6.2.1.4); malate--CoA ligase (EC 6.2.1.9). Genes: sucC (G3A50_06090, A0A6P1YJ39)
  succinate + ATP + CoA = succinyl-CoA + ADP + phosphate [RHEA:17661]
  GTP + succinate + CoA = succinyl-CoA + GDP + phosphate [RHEA:22120]
  (S)-malate + ATP + CoA = (S)-malyl-CoA + ADP + phosphate [RHEA:26193]

Sub-pathway: fumarate from succinate (eukaryal route)
Step 1 of 1: succinate dehydrogenase (EC 1.3.5.1). Genes: G3A50_14960 (A0A6P1YP70), G3A50_14955 (A0A6P1YT54)
  a quinone + succinate = fumarate + a quinol [RHEA:40523]

Sub-pathway: (S)-malate from fumarate
Step 1 of 1: fumarate hydratase (EC 4.2.1.2). Genes: fumC (G3A50_06625, A0A6P1YJD1)
  (S)-malate = fumarate + H2O [RHEA:12460]

Not placed at a step:
Other members. Genes: sdhD (G3A50_14950, A0A6P1YS40)
